Organism: Dianthus caryophyllus
Source: CarnationCyc enzyme list, placed on PMN pathways by enzyme name (computationally predicted pathway/genome database)

Reactions in order:
1. 5,6,7,8-tetrahydrobiopterin + L-tyrosine + dioxygen => L-dopa + 4a-hydroxy-L-erythro-5,6,7,8-tetrahydrobiopterin (EC 1.14.16.2)
   no enzyme is linked to this step in the database
2. L-dopa + 2-oxoglutarate <=> 3-(3,4-dihydroxyphenyl)pyruvate + L-glutamate (EC 2.6.1.49)
   no enzyme is linked to this step in the database
3. 3-(3,4-dihydroxyphenyl)pyruvate + NAD(P)H + H+ => (R)-3-(3,4-dihydroxyphenyl)lactate + NAD(P)+ (EC 1.1.1.237)
   enzyme: hydroxyphenyllactate dehydrogenase, encoded by DCA36864, DCA56264, DCA53668, DCA57496
4. (R)-3-(3,4-dihydroxyphenyl)lactate + (E)-caffeoyl-CoA => rosmarinate + coenzyme A (EC 2.3.1.140)
   no enzyme is linked to this step in the database
5. L-phenylalanine => trans-cinnamate + ammonium (EC 4.3.1.25, 4.3.1.24)
   enzyme: phenylalanine ammonia-lyase, encoded by DCA54310, DCA57541, DCA13751, DCA48763
6. H+ + trans-cinnamate + dioxygen + NADPH => H2O + NADP+ + 4-coumarate (EC 1.14.13.11)
   enzyme: cinnamate 4-hydroxylase, encoded by DCA17363, DCA31949, DCA12289
7. 4-coumarate + coenzyme A + ATP => (E)-4-coumaroyl-CoA + AMP + diphosphate (EC 6.2.1.12)
   enzyme: 4-coumarate--CoA ligase, encoded by DCA17014, DCA18926, DCA18927, DCA51194, DCA19750, DCA19774, DCA6248, DCA31370, DCA40501, DCA47092, DCA53757, DCA34373, DCA59001, DCA59002
8. (R+)-3-(4-hydroxyphenyl)lactate + (E)-4-coumaroyl-CoA => 4-coumaroyl-4'-hydroxyphenyllactate + coenzyme A (EC 2.3.1.-)
   no enzyme is linked to this step in the database
9. 4-coumaroyl-4'-hydroxyphenyllactate + a reduced [NADPH-hemoprotein reductase] + dioxygen => 4-coumaroyl-3',4'-dihydroxyphenyllactate + an oxidized [NADPH-hemoprotein reductase] + H2O (EC 1.14.14.-)
   no enzyme is linked to this step in the database
10. 4-coumaroyl-3',4'-dihydroxyphenyllactate + a reduced [NADPH-hemoprotein reductase] + dioxygen => rosmarinate + an oxidized [NADPH-hemoprotein reductase] + H2O (EC 1.14.14.-)
   no enzyme is linked to this step in the database
11. 4-coumaroyl-4'-hydroxyphenyllactate + a reduced [NADPH-hemoprotein reductase] + dioxygen => caffeoyl-4'-hydroxyphenyllactate + an oxidized [NADPH-hemoprotein reductase] + H2O (EC 1.14.14.-)
   no enzyme is linked to this step in the database
   follows step 8
12. caffeoyl-4'-hydroxyphenyllactate + a reduced [NADPH-hemoprotein reductase] + dioxygen => rosmarinate + an oxidized [NADPH-hemoprotein reductase] + H2O (EC 1.14.14.-)
   no enzyme is linked to this step in the database
13. L-tyrosine + 2-oxoglutarate <=> 3-(4-hydroxyphenyl)pyruvate + L-glutamate (EC 2.6.1.1, 2.6.1.57, 2.6.1.5, 2.6.1.27)
   enzyme: tyrosine aminotransferase, encoded by DCA36841, DCA50461, DCA55885, DCA53248, DCA11943, DCA41059, DCA12603, DCA12604, DCA3294, DCA33839
14. 3-(4-hydroxyphenyl)pyruvate + NAD(P)H + H+ => (R+)-3-(4-hydroxyphenyl)lactate + NAD(P)+ (EC 1.1.1.237)
   enzyme: (R+)-3-(4-hydroxyphenyl)lactate:NADP+ oxidoreductase, encoded by DCA36864, DCA56264, DCA53668, DCA57496

Genes (35): DCA36864, DCA56264, DCA53668, DCA57496, DCA54310, DCA57541, DCA13751, DCA48763, DCA17363, DCA31949, DCA12289, DCA17014, DCA18926, DCA18927, DCA51194, DCA19750, DCA19774, DCA6248, DCA31370, DCA40501, DCA47092, DCA53757, DCA34373, DCA59001, DCA59002, DCA36841, DCA50461, DCA55885, DCA53248, DCA11943, DCA41059, DCA12603, DCA12604, DCA3294, DCA33839

Pathway name: superpathway of rosmarinic acid biosynthesis

Identifier: PWY-5071
Pathway class: Cinnamate Biosynthesis
Sub-pathways: rosmarinic acid biosynthesis II; rosmarinic acid biosynthesis I
Linked pathways: L-tyrosine -> L-tyrosine biosynthesis II
Expected taxonomic range: Tracheophyta
Expected taxonomic range: Tracheophyta
References: PMID 12482446, 12721853, 11943155, 5484678, 15284489, 16133208, 7948897

Summary (from the reference record of this pathway):
General background: This superpathway illustrates the metabolic steps of the rosmarinic acid biosynthesis. Rosmarinic acid (RA) is an ester of caffeic acid and 3,4-dihydrophenyllactic acid and is widely spread in species of the Lamiaceae and Boraginaceae [PMID 12482446] but also occurs in lower plants such as ferns and hornworts [PMID 12721853]. Beside rosmarinic acid its 3'-O-β-glucoside (rosmarinic acid 3'-O-β-glucoside) has been identified in the hornwort Anthoceros agrestis [PMID 16133208] accumulating up to 1% of the cell dry weight. Other rosmarinic acid derivatives of biological importance are lithospermic acid, a conjugate of rosmarinic acid and caffeic acid, and lithospermic acid B a dimer of rosmarinic acid [PMID 12482446]. The biosynthesis of rosmarinic acid has been extensively studied for two reasons. Rosmarinic acid has been shown to be a useful compound with regard to medicine virtue and as food additive. In addition, RA is considered as a preformed, constitutively accumulated compound involved in the defense against microbes. The other reason was the challenge to unravel the interesting biosynthesis consisting of two parallel biosynthetic pathways that have to be regulated in a coordinated manner [PMID 11943155]. About the pathway: RA biosynthesis has been first investigated in Mentha arvense and Mentha piperita [PMID 5484678] confirming the involvement of two parallel pathways for the making of rosmarinic acid. The metabolic origin for the formation of the two crucial compounds coumaroyl-CoA and 4-hydroxyphenyllactate was identified as L-phenylalanine and L-tyrosine, respectively. The most experimental support for the RA biosynthesis has been obtained from species of the Lamiaceae family (Coleus blumei, Anchusa officinalis) elucidating the detailed enzymatic steps resulting in the formation of RA (rosmarinic acid biosynthesis I) [PMID 12482446]. Coumaroyl-CoA is one of the essential components being used for the assembly of rosmarinic acid. It is derived from L-phenylalanine in three well characterized enzymatic steps in plants catalyzed by L-phenylalanine-ammonia-lyase (PAL), cinnamic acid 4-hydroxylase (C4H) and 4-coumaric acid-CoA ligase (4CL) (compare phenylpropanoid biosynthesis, initial reactions). The other metabolic branch contributing to the biosynthesis of RA originates from L-tyrosine resulting in the formation of 4-hydroxyphenyllactate (4HPL). The two moieties of the parallel pathways are connected by rosmarinic acid synthase (RAS) catalyzing a transesterification reaction. The RAS accepted caffeoyl-CoA and 3,4-dihydroxyphenyllactic acid (DHPL) resulting in the formation of rosmarinic acid. It should be noted that only the R(+)-stereoisomer of 3,4-dihydroxyphenyllactic acid is accepted by the RAS. On the other side 4-coumaroyl-CoA and either DHPL or its monohydroxylated isomer, 4-hydroxyphenyllactic acid (pHPL) was converted to their corresponding coumaroyl-hydroxyphenyllactates. The enzymatic capability of RAS and the precedent enzyme hydroxypuruvate reductase [PMID 15284489] to accept different substrates (mono- or dihydroxylated forms of phenyllactates/phenylacetates) prompted the proposition for a potential second biosynthetic route for RA (rosmarinic acid biosynthesis II). The enzyme catalyzing the entry step into this potential pathway is tyrosine hydroxylase (EC 1.14.16.2) and has been purified from Portulaca grandiflora. The formation of L-3,4-dihydroxyphenylalanine (DOPA) can also be accomplished by the action of polyphenol oxidases (EC 1.10.3.1) (e.g. [PMID 7948897]). It is not known precisely at what stage or order in the rosmarinic acid biosynthesis the two hydroxygroups in the 3- and 3'-position of the phenolic rings of 4-coumaroyl-4'-hydroxyphenyllactate are introduced. These two last steps are catalyzed by two separate cytochrome P450 dependent monooxygenases introducing hydroxyl groups to the 3- and 3'-position of 4-coumaroyl-4'-hydroxyphenyllactate [PMID 11943155]. Whereas the 3-hydroxylation of this hydroxycinnamic acid ester has been established the 3'-hydroxylation has yet to be fully characterized.
